One subsystem of EMBL GEMs Polaribacter dokdonensis DSW 5, a genome-scale metabolic model of Polaribacter dokdonensis DSW 5: 7 reactions and 7 genes.
The model file names no subsystems; reactions are grouped by the subsystem or pathway that their identifiers have in BiGG, VMH, KEGG or MetaCyc, so a group may be only a fragment of its pathway.

reaction | equation | compartment | EC | gene rule | PMID
Acetyl CoA C acyltransferase  decanoyl CoA | Acetyl-CoA + Decanoyl CoA <-> 3-Oxododecanoyl-CoA + CoA | cytosol | 2.3.1.16 | WP_053972869.1 | -
Acetyl CoA C acyltransferase  dodecanoyl CoA | Acetyl-CoA + Dodecanoyl CoA n C120CoA <-> 3-Oxotetradecanoyl-CoA + CoA | cytosol | - | WP_053972869.1 | -
Acyl CoA dehydrogenase  2 methylbutnoyl CoA | O2 + 2 2-Methylbutanoyl-CoA -> 2 H2O + 2 Trans-2-Methylbut-2-enoyl-CoA | cytosol | 1.3.99.2 | WP_053972870.1 | -
Acyl CoA dehydrogenase  decanoyl CoA | NAD+ + Decanoyl CoA <-> Trans-Dec-2-enoyl-CoA + H+ + NADH | cytosol | 1.1.1, 1.3.99.3 | WP_053972789.1 or WP_053972963.1 | -
Acyl CoA dehydrogenase  dodecanoyl CoA | NAD+ + Dodecanoyl CoA n C120CoA <-> H+ + NADH + Trans Dodec 2 enoyl CoA | cytosol | - | WP_053972789.1 or WP_053972963.1 | -
3 hydroxyacyl CoA dehydrogenase | NAD+ + 3-Hydroxy-2-methylpropanoate -> H+ + NADH + S Methylmalonate semialdehyde | cytosol | - | WP_053972868.1 | -
B-ketoacyl synthetase (n-C14:0) | Acetyl-CoA + 17 H+ + 6 Malonyl-CoA + 12 NADPH -> 6 CO2 + 7 CoA + 5 H2O + 12 NADP+ + Tetradecanoate (n-C14:0) | cytosol | 2.3.1.41 | WP_053973043.1 and WP_053973919.1 | -

Subsystem: Lipids